Organism: Asparagus officinalis
Source: MapMan bin assignment (PLAZA 5.0)

Genes assigned to this bin (3):
- evm.TU.AsparagusV1_01.1711.V1.1
- evm.TU.AsparagusV1_04.1259.V1.1
- evm.TU.AsparagusV1_04.560.V1.1

MapMan bin: Cellular respiration > oxidative phosphorylation > ATP synthase complex > peripheral MF1 subcomplex > subunit delta_
Identifier: 2.4.6.2.5
Parent bin: Cellular respiration > oxidative phosphorylation > ATP synthase complex > peripheral MF1 subcomplex
